A KEGG organism pathway
Organism: Salvia splendens (scarlet sage) (Eukaryotes > Plants > Eudicots > Mint family)
Projected from a reference pathway through KEGG orthologs, so not all of it need apply to this organism.

Reaction sequence 1
1. L-Aspartate => Iminoaspartate. L-Aspartate + Oxygen <=> Iminoaspartate + Hydrogen peroxide (R00481, EC 1.4.3.16). Catalysed by L-aspartate oxidase: 121766403, 121771541.
2. Iminoaspartate => Quinolinate. Quinolinate + 2 H2O + Orthophosphate <=> Iminoaspartate + Glycerone phosphate (R04292, EC 2.5.1.72). Catalysed by quinolinate synthase: 121761778, 121763304.
3. Quinolinate => Nicotinate D-ribonucleotide. Nicotinate D-ribonucleotide + Diphosphate + CO2 <=> Quinolinate + 5-Phospho-alpha-D-ribose 1-diphosphate (R03348, EC 2.4.2.19). Catalysed by nicotinate-nucleotide pyrophosphorylase (carboxylating): 121779971, 121782901.
4. Nicotinate D-ribonucleotide <=> Deamino-NAD+. ATP + Nicotinate D-ribonucleotide <=> Diphosphate + Deamino-NAD+ (R03005, EC 2.7.7.1, 2.7.7.18). Catalysed by nicotinamide mononucleotide adenylyltransferase: NMNAT (121780342).
5. Deamino-NAD+ => NAD+. ATP + Deamino-NAD+ + L-Glutamine + H2O <=> AMP + Diphosphate + NAD+ + L-Glutamate (R00257, EC 6.3.5.1). Catalysed by NAD+ synthase (glutamine-hydrolysing): 121769044, 121769535, 121769735.

Further reactions
  Nicotinate D-ribonucleotide <=> Nicotinate. Nicotinate D-ribonucleotide + Diphosphate + ADP + Orthophosphate <=> Nicotinate + 5-Phospho-alpha-D-ribose 1-diphosphate + ATP + H2O + H+ (R01724, EC 6.3.4.21). Catalysed by nicotinate phosphoribosyltransferase: 121762672, 121765935, 121777335.
  Nicotinate D-ribonucleotide => Nicotinate D-ribonucleoside. Nicotinate D-ribonucleotide + H2O <=> Nicotinate D-ribonucleoside + Orthophosphate (R03346, EC 3.1.3.5, 3.1.3.-). Catalysed by 5'/3'-nucleotidase: 121767157, 121772248, 121776232, 121783813, 121797171, 121797408, 121801177, 121805122, 121808637, 121809763; pyrimidine and pyridine-specific 5'-nucleotidase: 121778795.
  Nicotinate D-ribonucleoside => Nicotinate. Nicotinate D-ribonucleoside + H2O <=> Nicotinate + D-Ribose (R10046, EC 3.2.2.3). Catalysed by uridine nucleosidase: 121797321, 121801379, URH2 (121808349).
  Deamino-NAD+ => Nicotinate D-ribonucleotide. Deamino-NAD+ + H2O <=> AMP + Nicotinate D-ribonucleotide (R03004, EC 3.6.1.22, 3.6.1.9). Catalysed by ectonucleotide pyrophosphatase/phosphodiesterase family member 1/3: 121748759, 121752257, 121791656, 121804739, 121805192; NAD+ diphosphatase: 121741695, NUDX19 (121744087); ADP-ribose/NAD+ diphosphatase: 121759134, 121787678.
  NAD+ => Nicotinamide D-ribonucleotide. NAD+ + H2O <=> AMP + Nicotinamide D-ribonucleotide (R00103, EC 3.6.1.22, 3.6.1.9). Catalysed by ectonucleotide pyrophosphatase/phosphodiesterase family member 1/3: 121748759, 121752257, 121791656, 121804739, 121805192; NAD+ diphosphatase: 121741695, NUDX19; ADP-ribose/NAD+ diphosphatase: 121759134, 121787678.
  Nicotinamide D-ribonucleotide <=> NAD+. ATP + Nicotinamide D-ribonucleotide <=> Diphosphate + NAD+ (R00137, EC 2.7.7.1, 2.7.7.18). Catalysed by nicotinamide mononucleotide adenylyltransferase: NMNAT.
  NAD+ => NADP+. ATP + NAD+ <=> ADP + NADP+ (R00104, EC 2.7.1.23). Catalysed by NAD+ kinase: 121763098, 121763724, 121773233, 121786049, 121790327, 121811119.
  NAD+ => Nicotinamide. NAD+ + Histone N6-acetyl-L-lysine + H2O <=> Nicotinamide + Histone-L-lysine + O-Acetyl-ADP-ribose + H+ (R10633, EC 2.3.1.286). Catalysed by NAD-dependent protein deacetylase/lipoamidase sirtuin 4: 121771549; NAD-dependent protein deacetylase sirtuin 6: 121746486, 121750512.
  NAD+ => Nicotinamide. NAD+ + Protein N6-acetyl-L-lysine + H2O <=> Nicotinamide + Protein lysine + O-Acetyl-ADP-ribose + H+ (R10634, EC 2.3.1.286). Catalysed by NAD-dependent protein deacetylase/lipoamidase sirtuin 4: 121771549; NAD-dependent protein deacetylase sirtuin 6: 121746486, 121750512.
  Nicotinamide D-ribonucleotide => Nicotinamide-beta-riboside. Nicotinamide D-ribonucleotide + H2O <=> Nicotinamide-beta-riboside + Orthophosphate (R02323, EC 3.1.3.5, 3.1.3.-). Catalysed by 5'/3'-nucleotidase: 121767157, 121772248, 121776232, 121783813, 121797171, 121797408, 121801177, 121805122, 121808637, 121809763; pyrimidine and pyridine-specific 5'-nucleotidase: 121778795.
  Nicotinamide-beta-riboside => Nicotinamide. Nicotinamide-beta-riboside + H2O <=> Nicotinamide + D-Ribose (R01273, EC 3.2.2.3). Catalysed by uridine nucleosidase: 121797321, 121801379, URH2.

Name of this pathway: Nicotinate and nicotinamide metabolism - Salvia splendens (scarlet sage)
KEGG pathway sspl00760
Class: Metabolism > Metabolism of cofactors and vitamins

Modules complete in this genome
  NAD biosynthesis, aspartate => quinolinate => NAD (M00115)
